Organism: Arcticibacterium luteifluviistationis SM1504T, genome GCF_003258705.1 (Bacteroidota); 7 of 9 orthologous groups of one pathway present.

- SecA, Preprotein translocase subunit SecA (COG0653): DJ013_RS15205 (WP_111372804.1, 1103 aa)
- SecE, Preprotein translocase subunit SecE (COG0690): DJ013_RS14560 (WP_111372623.1, 63 aa)
- SecG, Protein translocase subunit SecG (COG1314): DJ013_RS11135 (WP_111371889.1, 119 aa)
- SecY, Preprotein translocase subunit SecY (COG0201): DJ013_RS10745 (WP_111371814.1, 441 aa)
- Srp, Signal recognition particle GTPase Srp/Ffh (COG0541): DJ013_RS06375 (WP_111370914.1, 439 aa)
- FtsY, Signal recognition particle GTPase FtsY (COG0552): DJ013_RS19225 (WP_111373553.1, 320 aa)
- YidC, Membrane protein insertase Oxa1/YidC/SpoIIIJ (COG0706): DJ013_RS12085 (WP_111372063.1, 621 aa)
Not found in this genome: SecB (COG1952), Oxa1 (COG1422)

Pathway or system: Sec pathway.
